AGORA2 Lactobacillus iners ATCC 55195, a genome-scale metabolic model of Lactobacillus iners ATCC 55195: subsystems with one or two reactions
Reactions are grouped by the subsystem they have in other AGORA2 strains.

Zeatin biosynthesis
- ATP + Dimethylallyl diphosphate + proton <-> Isopentenyladenosine-5-triphosphate + Diphosphate in the cytoplasm. 2-Isopentenyl-diphosphate:ATP delta2-isopentenyltransferase, encoded by HMPREF9223_RS01800 or folP [WP_006734199.1].
- ADP + Dimethylallyl diphosphate + proton <-> Isopnetenyladenosine-5-diphosphate + Diphosphate in the cytoplasm. 2-Isopentenyl-diphosphate:ADP delta2-isopentenyltransferase, encoded by HMPREF9223_RS01800 or folP [WP_006734199.1].

Aminobenzoate degradation
- 4-nitrophenyl phosphate(2-) + Water -> proton + hydrogenphosphate + 4-Hydroxynitrobenzene, p-Nitrophenol in the cytoplasm. 4-Nitrophenyl phosphate phosphohydrolase (EC 3.1.3.1, 3.1.3.2, 3.1.3.41), encoded by WP_006736985.1.

Tryptophan metabolism
- 2 Acetyl-CoA <-> Acetoacetyl-CoA + Coenzyme A in the cytoplasm. Acetyl Coenzyme A C-Acetyltransferase (EC 2.3.1.9), encoded by HMPREF9223_RS04070 or G6Z82_RS04945 [WP_006737047.1] or HMPREF9223_RS04070.

Glutathione metabolism
- L-cysteinylglycine + Water -> L-cysteine + Glycine in the cytoplasm. Alanyl Aminopeptidase (Cys-Gly) (EC 3.4.11.1, 3.4.11.2, 3.4.11.23, 3.4.13.-, 3.4.13.18), encoded by HMPREF9223_RS03135 or HMPREF9223_RS01815 or WP_006729309.1.
- L-cysteinylglycine + L-glutamate -> Reduced glutathione + Water in the cytoplasm. Gamma-glutamyltransferase (EC 2.3.2.2), no gene assigned.

N-glycan degradation
- CMP-N-acetyl-beta-neuraminate(2-) + alpha-N-acetylneuraminosyl-(2->3)-beta-D-galactosyl-(1->4)-beta-D-glucosylceramide(1-) <-> CMP + GD3 + proton in the cytoplasm. CMP-N-acetylneuraminate:alpha-N-acetylneuraminyl-2,3-beta-D-galactoside alpha-2,8-N-acetylneuraminyltransferase, encoded by HMPREF9223_RS01850.
- alpha-N-Acetylneuraminyl-2,3-beta-D-galactosyl-R + CMP-N-acetyl-beta-neuraminate(2-) <-> alpha-N-Acetylneuraminyl-2,8-alpha-N-acetylneuraminyl-2,3-beta-D- galactosyl-R + CMP + proton in the cytoplasm. CMP-N-acetylneuraminate:alpha-N-acetylneuraminyl-2,3-beta-D-galactoside alpha-2,8-N-acetylneuraminyltransferase, encoded by HMPREF9223_RS01850.

Biotin metabolism
- Biotin amide + Water <-> Biotin + Ammonium in the cytoplasm. Biotin-amide amidohydrolase, encoded by HMPREF9223_RS04090.
- Biocytin + Water -> Biotin + L-lysine in the cytoplasm. Biotinidase (Biotin) (EC 3.5.1.12), encoded by HMPREF9223_RS04090.

Atrazine degradation
- Biuret + Water <-> Allophanate + Ammonium in the cytoplasm. biuret amidohydrolase, encoded by def [WP_006734105.1] or HMPREF9223_RS02140.
- Biuret + Water + proton <-> Carbon dioxide + Ammonium + Urea in the cytoplasm. Biuret amidohydrolase, encoded by def [WP_006734105.1] or HMPREF9223_RS02140.

C5-branched dibasic acid metabolism
- (3S)-Citryl-CoA <-> Acetyl-CoA + proton + Oxaloacetate in the cytoplasm. (3S)-citryl-CoA oxaloacetate-lyase (acetyl-CoA-forming), encoded by WP_006736941.1.
- 2-Oxobutanoate + Carbon dioxide <-> proton + Methyloxaloacetate in the cytoplasm. methyloxaloacetate carboxy-lyase (2-oxobutanoate-forming), encoded by HMPREF9223_RS02585 or WP_006736906.1.

Beta-alanine metabolism
- beta-Alanopine + Water + Nicotinamide adenine dinucleotide <-> beta-alanine + proton + Nicotinamide adenine dinucleotide - reduced + Pyruvate in the cytoplasm. N-(D-1-carboxyethyl)-beta-alanine:NAD+ oxidoreductase(beta-alanine-forming), encoded by HMPREF9223_RS02100.
- Water + N-Acetyl-beta-alanine <-> Acetate + beta-alanine in the cytoplasm. N-Acetyl-beta-alanine amidohydrolase, encoded by HMPREF9223_RS05155 or WP_006737123.1 or HMPREF9223_RS00535 or WP_006736738.1.

Glycine, serine, alanine, and threonine metabolism
- Choline + Nicotinamide adenine dinucleotide -> betaine aldehyde + proton + Nicotinamide adenine dinucleotide - reduced in the cytoplasm. choline dehydrogenase (EC 1.1.1.-, 1.1.1.1), encoded by HMPREF9223_RS01340.
- L-serine + 5,6,7,8-Tetrahydrofolate <-> Glycine + Water + 5,10-Methylenetetrahydrofolate in the cytoplasm. Glycine Hydroxymethyltransferase, Reversible (EC 2.1.2.1), no gene assigned.

Drug metabolism
- Gemcitabine + Water + proton -> 2,2-Difluorodeoxyuridine + Ammonium in the cytoplasm. Cytidine Deaminase (Gemcitabine), encoded by 888801.3.695.peg.
- 5-Fluorocytosine + Water + proton -> 5-Fluorouracil + Ammonium in the cytoplasm. Cytosine Deaminase (5-Fluorocytosine), encoded by 888801.3.690.peg.

Heme synthesis
- Fe2+ + Protoporphyrin -> 2 proton + Protoheme in the cytoplasm. Ferrochelatase, Cytosol, encoded by HMPREF9223_RS05625.

Urea cycle
- L-Glutamate 5-semialdehyde -> 1-Pyrroline-5-carboxylate + Water + proton in the cytoplasm. L-Glutamate 5-Semialdehyde Dehydratase (Spontaneous), no gene assigned.

tRNA Charging
- ATP + L-glutamate + tRNA (Glu) -> AMP + L-Glutamyl-tRNA(Glu) + Diphosphate in the cytoplasm. Glutamyl-tRNA synthetase (EC 6.1.1.17), encoded by HMPREF9223_RS04705.

Glyoxylate and dicarboxylate metabolism
- ATP + D-glycerate -> D-Glycerate 2-phosphate + ADP + proton in the cytoplasm. Glycerate Kinase (EC 2.7.1.165, 2.7.1.31), encoded by WP_006737083.1 or HMPREF9223_RS04485.
- 3-hydroxypyruvate <-> 2-Hydroxy-3-oxopropanoate in the cytoplasm. hydroxypyruvate isomerase (EC 5.3.1.22), encoded by lacB [WP_006728936.1] or WP_006736733.1.

Tetrahydrobiopterin metabolism
- GTP + Water -> 7,8-dihydroneopterin 3-triphosphate(4-) + Formate + proton in the cytoplasm. GTP Cyclohydrolase I (EC 3.5.4.16), encoded by 888801.3.750_1.peg.

Sphingolipid metabolism
- Water + sphingomyelin betaine -> choline phosphate(1-) + N-acylsphingosine + proton in the cytoplasm. Sphingomyelin Phosphodiesterase (EC 3.1.4.12), encoded by WP_006732426.1.

Inositol phosphate metabolism
- ATP + myo-inositol 1,3,4,6-tetrakisphosphate(8-) -> ADP + proton + myo-inositol 1,3,4,5,6-pentakisphosphate(10-) in the cytoplasm. ATP:1D-Myo-Inositol-1, 3, 4, 6-Tetrakisphosphate 5-Phosphotransferase (EC 2.7.1.140), encoded by HMPREF9223_RS01120.

Biosynthesis of siderophore group nonribosomal peptides
- Water + Isochorismate -> 2,3-Dihydro-2,3-dihydroxybenzoate + Pyruvate in the cytoplasm. isochorismatase (EC 3.3.2.1), encoded by G6Z82_RS00510 [WP_006730249.1].

Lipopolysaccharide biosynthesis
- CTP + 3-Deoxy-D-manno-2-octulosonate -> CMP-3-deoxy-D-manno-octulosonate + Diphosphate in the cytoplasm. 3-deoxy-manno-octulosonate cytidylyltransferase (EC 2.7.7.38), encoded by G6Z82_RS02630 [WP_006730922.1] or HMPREF9223_RS01965.

Ascorbate and aldarate metabolism
- L-gulono-1,4-lactone + Water <-> L-gulonate + proton in the cytoplasm. L-Gulono-1,4-lactone lactonohydrolase, encoded by WP_006737088.1.

Histone phosphorylation
- Protein serine <-> [Protein]-D-serine in the cytoplasm. [Protein]-L-serine epimerase, encoded by WP_006736694.1 or HMPREF9223_RS00075.
- ATP + Protein histidine -> ADP + proton + Protein N-pros-phosphohistidine in the cytoplasm. ATP:protein-L-histidine N(pi)-phosphotransferase, encoded by WP_006736799.1 or HMPREF9223_RS01345 or WP_035508481.1 or HMPREF9223_RS01560.

Primary amine metabolism
- Water + N-Methyl-2-oxoglutaramate <-> 2-Oxoglutarate + methylammonium in the cytoplasm. N-Methyl-2-oxoglutaramate methylamidohydrolase, encoded by WP_006736884.1.

Histidine metabolism
- Water + N-Formyl-L-aspartate <-> L-aspartate + Formate in the cytoplasm. N-Formyl-L-aspartate amidohydrolase, encoded by HMPREF9223_RS01150.

Unassigned
- proton + Oxaloacetate -> Carbon dioxide + Pyruvate in the cytoplasm. Oxaloacetate Decarboxylase (EC 1.1.1.38, 1.1.1.40, 4.1.1.-, 4.1.1.3), encoded by WP_006736906.1 or HMPREF9223_RS02585.
- ATP + D-glycerate -> 3-Phospho-D-glycerate + ADP + proton in the cytoplasm. ATP:(R)-Glycerate 3-Phosphotransferase Ec:2.7.1.31, encoded by HMPREF9223_RS03850 or WP_006737083.1 or HMPREF9223_RS04485.

Cyanoamino acid metabolism
- (Z)-Phenylacetaldehyde oxime <-> Benzyl cyanide + Water in the cytoplasm. (Z)-phenylacetaldehyde-oxime hydro-lyase, encoded by WP_006737089.1 or HMPREF9223_RS04555.

Oxidative phosphorylation
- Water + Diphosphate -> proton + 2 hydrogenphosphate in the cytoplasm. Inorganic Diphosphatase (EC 3.6.1.1), encoded by G6Z82_RS03220 [WP_006735116.1] or HMPREF9223_RS02470.

Selenoamino acid metabolism
- Water + Se-Adenosylselenohomocysteine -> Adenosine + Selenohomocysteine in the cytoplasm. Se-Adenosylselenohomocysteine Hydrolase (EC 3.3.1.1), encoded by G6Z82_RS00510 [WP_006730249.1].

ROS detoxification
- Hydrogen peroxide + Reduced thioredoxin -> 2 Water + Oxidized thioredoxin in the cytoplasm. hydrogen peroxide reductase (thioredoxin) (EC 1.11.1.7), encoded by HMPREF9223_RS00085.

Others
- Water + Trimetaphosphate <-> proton + triphosphate(5-) in the cytoplasm. Trimetaphosphate hydrolase, encoded by WP_006735605.1.
- ATP + Dephospho-CoA + proton <-> Adenine + 2-(5-triphosphoribosyl)-3-dephospho-CoA in the cytoplasm. triphosphoribosyl-dephospho-CoA synthase, encoded by WP_006736585.1 or HMPREF9223_RS03545 or HMPREF9223_RS00215.

CoA catabolism
- N-[(R)-pantothenoyl]-L-cysteinate + ATP <-> N-((R)-4-Phosphopantothenoyl)-L-cysteine + ADP + proton in the cytoplasm. ATP:Pantothenate 4-Phosphotransferase (EC 2.7.1.33), encoded by HMPREF9223_RS01000.

Bile acid synthesis
- Nicotinamide adenine dinucleotide + 5beta-cholestane-3alpha,7alpha,26-triol <-> proton + Nicotinamide adenine dinucleotide - reduced + 3alpha,7alpha-dihydroxy-5beta-cholestan-26-al in the cytoplasm. Alcohol Dehydrogenase Bile Acid Biosynthesis, encoded by HMPREF9223_RS01340.